Pentose phosphate pathway in Torulaspora delbrueckii

Class: Carbohydrate degradation. Proteins placed by automatic annotation (unreviewed entries).

Sub-pathway: D-ribose 5-phosphate from D-ribulose 5-phosphate (non-oxidative stage)
Step 1 of 1: ribose-5-phosphate isomerase (EC 5.3.1.6). Genes: TDEL0F01420 (TDEL_0F01420, G8ZWF9)
  aldehydo-D-ribose 5-phosphate = D-ribulose 5-phosphate [RHEA:14657]

Sub-pathway: D-glyceraldehyde 3-phosphate and beta-D-fructose 6-phosphate from D-ribose 5-phosphate and D-xylulose 5-phosphate (non-oxidative stage)
Step 2 of 3: transaldolase (EC 2.2.1.2). Genes: TDEL0E01870 (TDEL_0E01870, G8ZUY6)
  D-sedoheptulose 7-phosphate + D-glyceraldehyde 3-phosphate = D-erythrose 4-phosphate + beta-D-fructose 6-phosphate [RHEA:17053]

Sub-pathway: D-ribulose 5-phosphate from D-glucose 6-phosphate (oxidative stage)
Step 1 of 3: glucose-6-phosphate dehydrogenase (NADP(+)) (EC 1.1.1.49); glucose-6-phosphate dehydrogenase [NAD(P)(+)] (EC 1.1.1.363). Genes: TDEL0E00380 (TDEL_0E00380, G8ZUI7)
  D-glucose 6-phosphate + NADP(+) = 6-phospho-D-glucono-1,5-lactone + NADPH + H(+) [RHEA:15841]
Step 3 of 3: phosphogluconate dehydrogenase (NADP(+)-dependent, decarboxylating) (EC 1.1.1.44). Genes: TDEL0G00790 (TDEL_0G00790, G8ZYH1)
  6-phospho-D-gluconate + NADP(+) = D-ribulose 5-phosphate + CO2 + NADPH [RHEA:10116]

Sub-pathway: D-xylulose 5-phosphate from D-ribulose 5-phosphate (non-oxidative stage)
Step 1 of 1: ribulose-phosphate 3-epimerase (EC 5.1.3.1). Genes: TDEL0H01160 (TDEL_0H01160, G8ZZD1)
  D-ribulose 5-phosphate = D-xylulose 5-phosphate [RHEA:13677]
